One subsystem of AGORA2 Fusobacterium russii ATCC 25533, a genome-scale metabolic model of Fusobacterium russii ATCC 25533, version 2.01: 4 reactions and 5 genes.

- Adenine + 5-Phospho-alpha-D-ribose 1-diphosphate → AMP + Diphosphate in the cytosol. Adenine Phosphoribosyltransferase (EC 2.4.2.7, 2.4.2.8), encoded by g.31680.CDS.563 or g.31680.CDS.63. Rhea 16612; KEGG R00190; MetaNetX MNXR95482.
- Guanine + 5-Phospho-alpha-D-ribose 1-diphosphate → GMP + Diphosphate in the cytosol. Guanine Phosphoribosyltransferase (EC 2.4.2.22, 2.4.2.7, 2.4.2.8), encoded by g.31680.CDS.302. Rhea 25427; KEGG R01229; MetaNetX MNXR100409.
- Hypoxanthine + 5-Phospho-alpha-D-ribose 1-diphosphate → IMP + Diphosphate in the cytosol. Hypoxanthine Phosphoribosyltransferase (Hypoxanthine) (EC 2.4.2.8), encoded by g.31680.CDS.302. Rhea 17976; KEGG R01132; MetaNetX MNXR100752.
- 5-Phospho-alpha-D-ribose 1-diphosphate + uracil → Diphosphate + UMP in the cytosol. uracil phosphoribosyltransferase (EC 2.4.2.9), encoded by g.31680.CDS.1672 and (g.31680.CDS.1369 or g.31680.CDS.1672). KEGG R00966; MetaNetX MNXR105142.

Subsystem: Nucleotide salvage pathway